A KEGG organism pathway
Organism: Stenotrophomonas sp. KCTC 12332 (Prokaryotes > Bacteria > other Gammaproteobacteria > Stenotrophomonas)
Genes are placed on KEGG's reference pathway by orthology. The organism may not use every step.

Genes
* AXG53_16240: D-alanyl-D-alanine dipeptidase [K08641; EC 3.4.13.22]
* AXG53_15300: D-alanine--D-alanine ligase A [K01921; EC 6.3.2.4]
* alr (AXG53_07185): alanine racemase [K01775; EC 5.1.1.1]
* AXG53_14360: UDP-N-acetylmuramoylalanyl-D-glutamyl-2,6-diaminopimelate--D-alanyl-D-alanine ligase [K01929; EC 6.3.2.10]
* AXG53_14355: phospho-N-acetylmuramoyl-pentapeptide-transferase [K01000; EC 2.7.8.13]
* AXG53_14345: UDP-N-acetylglucosamine--N-acetylmuramyl-(pentapeptide) pyrophosphoryl-undecaprenol N-acetylglucosamine transferase [K02563; EC 2.4.1.227]

The pathway described above: Vancomycin resistance - Stenotrophomonas sp. KCTC 12332
KEGG pathway stek01502
Class: Human Diseases > Drug resistance: antimicrobial

Vancomycin (VCM) is a glycopeptide antibiotic agent that inhibits the synthesis of peptidolgycan in the production of bacterial cell walls. It is active in most Gram-positive bacteria and acts by binding to the D-Ala-D-Ala C-terminus of pentapeptide, thus blocking the addition of subunits to the peptidoglycan backbone. The resistance to VCM was first described among enterococci in the late 1980s in Europe. Subsequently, vancomycin-resistant enteococci (VRE) have been observed in many countries. The genes encoding resistance are carried on plasmids that can tranfer themselves from cell to cell and on tranponsons that can jump from plamids to the chromosome. Up to now, at least six resistance operon types are characterized, namely VanA, VanB, VanC, VanD, VanE and VanG. The VanA and VanB operons are detected on plasmids or in the chromosome, whereas the rest are found in the chromosome. In addition, Streptomyces, which is non-pathogenic, non-glycopeptide-producing actinomycete, also shows high-level resistance to VCM. In Streptomyces, novel genes (vanK and vanJ) are characterized with no counterparts found in the resistance clusters of pathogenic bacteria. The expression of vancomycin resistance pathway is induced by the VanS-VanR two component system, and D-Ala-D-Lac or D-Ala-D-Ser dipsipeptides are formed in place of D-Ala-D-Ala dipeptide. Thus, VCM cannot bind to pentadepsipeptide[D-Lac] or pentadepsipeptide[D-Ser]. The D-Ala-D-Lac variation shows high levels of resistance to VCM, especially in VanA type, wheras the D-Ala-D-Ser variation shows low levels of resistance. The modified pepidoglycan can interact with cross-linking enzymes (PBPs), thus cell wall is successfully formed.
